Pentose and glucuronate interconversions - Lapidilactobacillus dextrinicus
KEGG pathway ldx00040
Organism: Lapidilactobacillus dextrinicus (Prokaryotes > Bacteria > Bacilli > Lapidilactobacillus)
Projected from a reference pathway through KEGG orthologs, so not all of it need apply to this organism.
Only part of this genome's gene assignments is listed here.
Class: Metabolism > Carbohydrate metabolism

Reactions:
D-Glucose 1-phosphate => UDP-glucose. UTP + D-Glucose 1-phosphate <=> Diphosphate + UDP-glucose (R00289, EC 2.7.7.9). Catalysed by UTP--glucose-1-phosphate uridylyltransferase: galU (LH506_01185).
D-Ribulose 5-phosphate <=> D-Xylulose 5-phosphate (R01529, EC 5.1.3.1). Catalysed by ribulose-phosphate 3-epimerase: rpe (LH506_08120).
